EMBL GEMs Kribbella flavida DSM 17836: Transport
Organism: Kribbella flavida DSM 17836
85 reactions and 75 genes.
The model file names no subsystems; reactions are grouped by the subsystem or pathway that their identifiers have in BiGG, VMH, KEGG or MetaCyc, so a group may be only a fragment of its pathway.

- H+ [extracellular space] + 2 Hydroxymethyl phenol [extracellular space] <=> H+ [cytosol] + 2 Hydroxymethyl phenol [cytosol]. 2  hydroxymethyl phenol transport inout via proton symport, no gene assigned.
- H+ [extracellular space] + 2-Phosphoglycolate [extracellular space] <=> 2-Phosphoglycolate [cytosol] + H+ [cytosol]. 2 Phosphoglycolate transport inout via proton symport, no gene assigned.
- 3'-AMP [extracellular space] + H+ [extracellular space] <=> H+ [cytosol] + 3'-AMP [cytosol]. 3  AMP transport inout via proton symport, no gene assigned.
- 3'-cmp [extracellular space] + H+ [extracellular space] <=> H+ [cytosol] + 3'-cmp [cytosol]. 3  CMP transport in via proton symport, no gene assigned.
- 3'-GMP [extracellular space] + H+ [extracellular space] <=> H+ [cytosol] + 3'-GMP [cytosol]. Guanosine 3  phsophate transport inout via proton symport, no gene assigned.
- 3'-UMP [extracellular space] + H+ [extracellular space] <=> H+ [cytosol] + 3'-UMP [cytosol]. 3  UMP transport in via proton symport, no gene assigned.
- L Arabinitol [extracellular space] <=> L Arabinitol [cytosol]. L arabinitol transport via passive diffusion, no gene assigned.
- Acetyl-cystine-bimane [cytosol] <=> Acetyl-cystine-bimane [extracellular space]. ACYSBMNt, no gene assigned.
- ATP [cytosol] + H2O [cytosol] + L-Arabinose [extracellular space] => ADP [cytosol] + L-Arabinose [cytosol] + H+ [cytosol] + Phosphate [cytosol]. L-arabinose transport via ABC system (EC 3.6.3.17), encoded by WP_012919768.1 or (WP_012922387.1 and WP_012922954.1 and WP_012923914.1).
- L-Arabinose [extracellular space] + H+ [extracellular space] <=> L-Arabinose [cytosol] + H+ [cytosol]. L-arabinose transport via proton symport, encoded by WP_012922933.1 or WP_012923715.1.
- Phosphoenolpyruvate [cytosol] + Arbutin [extracellular space] => Arbutin 6-phosphate [cytosol] + Pyruvate [cytosol]. Arbutin transport via PEPPyr PTS, no gene assigned.
- Bimane [cytosol] <=> Bimane [extracellular space]. BMNt, no gene assigned.
- ATP [cytosol] + H2O [cytosol] + Butanesulfonate [extracellular space] => ADP [cytosol] + H+ [cytosol] + Phosphate [cytosol] + Butanesulfonate [cytosol]. Butanesulfonate transport via ABC system, no gene assigned.
- Calcium [cytosol] + H+ [extracellular space] <=> H+ [cytosol] + Calcium [extracellular space]. Calcium transport inout via proton antiporter, encoded by WP_012924455.1.
- ATP [cytosol] + H2O [cytosol] + Choline [extracellular space] => ADP [cytosol] + Choline [cytosol] + H+ [cytosol] + Phosphate [cytosol]. Choline transport via ABC system, encoded by WP_012924316.1 and WP_012924317.1 and WP_012924318.1 and WP_012924319.1.
- Citrate [extracellular space] + H+ [extracellular space] + Nickel [extracellular space] => Citrate [cytosol] + H+ [cytosol] + Nickel [cytosol]. Citrate transport in via Ni complex, no gene assigned.
- Co2+ [cytosol] <=> Co2+ [extracellular space]. Cobalt (Co+2) transport via diffusion (extracellular to cytoplasm), encoded by WP_012922961.1.
- ATP [cytosol] + H2O [cytosol] + L-Carnitine [extracellular space] => ADP [cytosol] + L-Carnitine [cytosol] + H+ [cytosol] + Phosphate [cytosol]. L-carnitine transport via ABC system, encoded by WP_012924316.1 and WP_012924317.1 and WP_012924318.1 and WP_012924319.1.
- Cytosine [extracellular space] + H+ [extracellular space] => Cytosine [cytosol] + H+ [cytosol]. Cytosine transport in via proton symport, encoded by WP_012923804.1.
- H+ [extracellular space] + Dextrin [extracellular space] => H+ [cytosol] + Dextrin [cytosol]. Dextrin transport in via proton symport, no gene assigned.
- ATP [cytosol] + H2O [cytosol] + Cys-Gly [extracellular space] => ADP [cytosol] + Cys-Gly [cytosol] + H+ [cytosol] + Phosphate [cytosol]. Dipeptide transport via ABC system  cgly, encoded by WP_012919263.1 and WP_012920317.1 and WP_012920578.1 and WP_012921400.1.
- Ethanolamine [extracellular space] + H+ [extracellular space] => Ethanolamine [cytosol] + H+ [cytosol]. Ethanolamine transport inout via proton symport, encoded by WP_012918983.1.
- ATP [cytosol] + H2O [cytosol] + Ethanesulfonate [extracellular space] => ADP [cytosol] + H+ [cytosol] + Phosphate [cytosol] + Ethanesulfonate [cytosol]. Ethanesulfonate transport via ABC system, no gene assigned.
- ATP [cytosol] + H2O [cytosol] + Fe2+ [extracellular space] => ADP [cytosol] + Fe2+ [cytosol] + H+ [cytosol] + Phosphate [cytosol]. Iron (II) transport via ABC system, encoded by WP_012920576.1 and WP_012922133.1.
- ATP [cytosol] + H2O [cytosol] + Fe3+ [extracellular space] => ADP [cytosol] + Fe3+ [cytosol] + H+ [cytosol] + Phosphate [cytosol]. Iron (III) transport via ABC system (EC 3.6.3.30), encoded by WP_012920576.1 and WP_012922133.1.
- H+ [extracellular space] + Folate [extracellular space] <=> H+ [cytosol] + Folate [cytosol]. Folate transport via proton simport, no gene assigned.
- Fumarate [extracellular space] + H+ [extracellular space] <=> Fumarate [cytosol] + H+ [cytosol]. Fumarate reversible transport via symport, encoded by WP_012918656.1.
- ATP [cytosol] + H2O [cytosol] + D-Galactose [extracellular space] => ADP [cytosol] + D-Galactose [cytosol] + H+ [cytosol] + Phosphate [cytosol]. D-galactose transport via ABC system (EC 3.6.3.17), encoded by WP_012917732.1 and WP_012922144.1 and WP_012924294.1.
- D-Galactose [extracellular space] + H+ [extracellular space] => D-Galactose [cytosol] + H+ [cytosol]. D galactose transport in via proton symport, encoded by WP_012919631.1 or WP_012923715.1.
- Phosphoenolpyruvate [cytosol] + Galactitol [extracellular space] => Galactitol 1-phosphate [cytosol] + Pyruvate [cytosol]. Galactitol transport via PEP:Pyr PTS, no gene assigned.
- ATP [cytosol] + H2O [cytosol] + D-Glucose [extracellular space] => ADP [cytosol] + D-Glucose [cytosol] + H+ [cytosol] + Phosphate [cytosol]. D-glucose transport via ABC system (EC 3.6.3.17), encoded by (WP_012917732.1 and WP_012922144.1 and WP_012924294.1) or (WP_012918241.1 and WP_012918927.1 and WP_012918928.1).
- ATP [cytosol] + H2O [cytosol] + L-Glutamine [extracellular space] => ADP [cytosol] + L-Glutamine [cytosol] + H+ [cytosol] + Phosphate [cytosol]. L-glutamine transport via ABC system (EC 3.6.3.21), encoded by WP_012922302.1 and WP_012922713.1 and WP_012923530.1 and WP_085956259.1.
- ATP [cytosol] + H2O [cytosol] + L-Glutamate [extracellular space] => ADP [cytosol] + L-Glutamate [cytosol] + H+ [cytosol] + Phosphate [cytosol]. L-glutamate transport via ABC system (EC 3.6.3.21), encoded by WP_012922713.1 and WP_012922767.1.
- ATP [cytosol] + H2O [cytosol] + Beta-1,3/1,4-glucan (Barley, n=6, Glc beta1->3,4 Glc) [extracellular space] => ADP [cytosol] + H+ [cytosol] + Phosphate [cytosol] + Beta-1,3/1,4-glucan (Barley, n=6, Glc beta1->3,4 Glc) [cytosol]. Glucan transport via ATP transporter, no gene assigned.
- ATP [cytosol] + H2O [cytosol] + Beta-1,3/1,4-glucan (Barley, n=4, Glc beta1->3,4 Glc) [extracellular space] => ADP [cytosol] + H+ [cytosol] + Phosphate [cytosol] + Beta-1,3/1,4-glucan (Barley, n=4, Glc beta1->3,4 Glc) [cytosol]. Glucan transport via ATP transporter, no gene assigned.
- ATP [cytosol] + H2O [cytosol] + Glycine betaine [extracellular space] => ADP [cytosol] + Glycine betaine [cytosol] + H+ [cytosol] + Phosphate [cytosol]. Glycine betaine transport via ABC system, encoded by (WP_012917775.1 and WP_012917776.1 and WP_012917777.1) or (WP_012924316.1 and WP_012924317.1 and WP_012924318.1 and WP_012924319.1).
- Glycine betaine [extracellular space] + H+ [extracellular space] <=> Glycine betaine [cytosol] + H+ [cytosol]. Glycine betaine transport via proton symport, reversible, encoded by WP_012921276.1.
- ATP [cytosol] + H2O [cytosol] + Glycerol 3-phosphate [extracellular space] => ADP [cytosol] + Glycerol 3-phosphate [cytosol] + H+ [cytosol] + Phosphate [cytosol]. Sn-Glycerol 3-phosphate transport via ABC system (EC 3.6.3.20), encoded by WP_012919380.1 and WP_012924237.1 and WP_012924239.1.
- Carbonic acid [extracellular space] <=> Carbonic acid [cytosol]. H2CO3TP, no gene assigned.
- H+ [periplasm] + Hexadecanoate (n-C16:0) [periplasm] => H+ [cytosol] + Hexadecanoate (n-C16:0) [cytosol]. Hexadecanoate transport via proton symport, encoded by WP_085956265.1.
- ATP [cytosol] + H2O [cytosol] + Hexanesulfonate [extracellular space] => ADP [cytosol] + H+ [cytosol] + Phosphate [cytosol] + Hexanesulfonate [cytosol]. Hexanesulfonate transport via ABC system, no gene assigned.
- H+ [extracellular space] + Hydroquinone [extracellular space] <=> H+ [cytosol] + Hydroquinone [cytosol]. Hydroquinone transport inout via proton symport, no gene assigned.
- H+ [extracellular space] + Myo-Inositol [extracellular space] <=> H+ [cytosol] + Myo-Inositol [cytosol]. Inositol transport in via proton symport, no gene assigned.
- ATP [cytosol] + H2O [cytosol] + Isethionate [extracellular space] => ADP [cytosol] + H+ [cytosol] + Phosphate [cytosol] + Isethionate [cytosol]. Isethionate transport via ABC system, no gene assigned.
- ATP [cytosol] + H2O [cytosol] + Lactose [extracellular space] => ADP [cytosol] + H+ [cytosol] + Lactose [cytosol] + Phosphate [cytosol]. Lactose transport via ABC system (import), encoded by (WP_012919168.1 and WP_012919549.1 and WP_012922954.1) or (WP_012919738.1 and WP_012923908.1 and WP_012923910.1).
- L-Lactate [cytosol] + H+ [extracellular space] => H+ [cytosol] + L-Lactate [extracellular space]. L LACt3, encoded by WP_012921555.1.
- ATP [cytosol] + H2O [cytosol] + Laminaribiose [extracellular space] => ADP [cytosol] + H+ [cytosol] + Phosphate [cytosol] + Laminaribiose [cytosol]. Laminoribiose transport via ABC-transporter, encoded by WP_012917732.1 and WP_012922144.1 and WP_012924294.1.
- L-Lysine [cytosol] + H+ [extracellular space] => H+ [cytosol] + L-Lysine [extracellular space]. L lysine transport out via proton antiport reversible, encoded by WP_012920367.1.
- H+ [extracellular space] + L-Malate [extracellular space] <=> H+ [cytosol] + L-Malate [cytosol]. L malate reversible transport via proton symport, encoded by WP_012918656.1.
- ATP [cytosol] + H2O [cytosol] + Maltose [extracellular space] => ADP [cytosol] + H+ [cytosol] + Maltose [cytosol] + Phosphate [cytosol]. Maltose transport via ABC system (EC 3.6.3.19), encoded by (WP_012917732.1 and WP_012922144.1 and WP_012924294.1) or (WP_012918241.1 and WP_012918927.1 and WP_012918928.1) or (WP_012919471.1 and WP_012924197.1 and WP_012924198.1).
- ATP [cytosol] + H2O [cytosol] + Maltoheptaose [extracellular space] => ADP [cytosol] + H+ [cytosol] + Maltoheptaose [cytosol] + Phosphate [cytosol]. MALTHPabc, encoded by WP_012918241.1 and WP_012918927.1 and WP_012918928.1.
- Phosphoenolpyruvate [cytosol] + Maltose [extracellular space] => Maltose 6'-phosphate [cytosol] + Pyruvate [cytosol]. Maltose transport via PEP:Pyr PTS, no gene assigned.
- ATP [cytosol] + H2O [cytosol] + Maltotriose [extracellular space] => ADP [cytosol] + H+ [cytosol] + Maltotriose [cytosol] + Phosphate [cytosol]. Maltotriose transport via ABC system (EC 3.6.3), encoded by WP_012917732.1 and WP_012922144.1 and WP_012924294.1.
- ATP [cytosol] + H2O [cytosol] + Mannotetraose [extracellular space] => ADP [cytosol] + H+ [cytosol] + Phosphate [cytosol] + Mannotetraose [cytosol]. Mannotetraose transport via ABC transporter, no gene assigned.
- ATP [cytosol] + H2O [cytosol] + Melibiose [extracellular space] => ADP [cytosol] + H+ [cytosol] + Melibiose [cytosol] + Phosphate [cytosol]. Melibiose transport via ABC system (import), encoded by WP_012917732.1 and WP_012922144.1 and WP_012924294.1.
- Magnesium [extracellular space] => Magnesium [cytosol]. Magnesium transport in/out via permease (no H+), encoded by WP_012922961.1 or WP_012922973.1.
- H+ [extracellular space] + Mn2+ [extracellular space] => H+ [cytosol] + Mn2+ [cytosol]. Manganese transport in via proton symport, encoded by WP_012921663.1.
- Sodium [cytosol] + 2 H+ [extracellular space] => 2 H+ [cytosol] + Sodium [extracellular space]. Sodium proton antiporter (H:NA is 2), encoded by WP_012918143.1.
- Nitrite [cytosol] + Nitrate [extracellular space] => Nitrate [cytosol] + Nitrite [extracellular space]. Nitrate transport in via nitrite antiport, encoded by WP_012921750.1.
- H+ [periplasm] + Undecaprenyl diphosphate galactose-rhamnose-mannose-abequose-acetyl [cytosol] => H+ [cytosol] + Undecaprenyl diphosphate galactose-rhamnose-mannose-abequose-acetyl [periplasm]. O-antigen unit (O5) translocase, no gene assigned.
- Undecaprenyl diphosphate galactose-rhamnose-mannose-abequose-acetyl [periplasm] => Undecaprenyl diphosphate galactose-rhamnose-mannose-abequose-acetyl [extracellular space]. O-antigen unit (O5) translocase, no gene assigned.
- Phthiocerol dimycocerosate A (Mtb) [cytosol] => Phthiocerol dimycocerosate A (Mtb) [extracellular space]. Pdima translocase, no gene assigned.
- ATP [cytosol] + H2O [cytosol] + Phosphate [extracellular space] => ADP [cytosol] + H+ [cytosol] + 2 Phosphate [cytosol]. Phosphate transport via ABC system (EC 3.6.3.27), encoded by WP_012918621.1.
- ATP [cytosol] + H2O [cytosol] + L-Proline [extracellular space] => ADP [cytosol] + H+ [cytosol] + Phosphate [cytosol] + L-Proline [cytosol]. L-proline transport via ABC system, encoded by (WP_012917775.1 and WP_012917776.1 and WP_012917777.1) or (WP_012924316.1 and WP_012924317.1 and WP_012924318.1 and WP_012924319.1).
- ATP [cytosol] + H2O [cytosol] + D-Ribose [extracellular space] => ADP [cytosol] + H+ [cytosol] + Phosphate [cytosol] + D-Ribose [cytosol]. D-ribose transport via ABC system (EC 3.6.3.17), encoded by WP_012918241.1 and WP_012918927.1 and WP_012918928.1.
- ATP [cytosol] + H2O [cytosol] + Spermidine [extracellular space] => ADP [cytosol] + H+ [cytosol] + Phosphate [cytosol] + Spermidine [cytosol]. Spermidine transport via ABC system (EC 3.6.3.31), no gene assigned.
- H+ [periplasm] + Spermidine [periplasm] => H+ [cytosol] + Spermidine [cytosol]. Spermidine transport in via proton symport, no gene assigned.
- Sulfur [extracellular space] <=> Sulfur [cytosol]. Sulfur diffusion, spontaneous (no gene).
- ATP [cytosol] + H2O [cytosol] + Sulfoacetate [extracellular space] => ADP [cytosol] + H+ [cytosol] + Phosphate [cytosol] + Sulfoacetate [cytosol]. Sulfoacetate transport via ABC system, no gene assigned.
- H+ [extracellular space] + L-Threonine [extracellular space] <=> H+ [cytosol] + L-Threonine [cytosol]. L threonine reversible transport via proton symport, encoded by WP_012917992.1.
- ATP [cytosol] + H2O [cytosol] + Trehalose [extracellular space] => ADP [cytosol] + H+ [cytosol] + Phosphate [cytosol] + Trehalose [cytosol]. Trehalose  transport via ABC system, encoded by WP_012918241.1 and WP_012918927.1 and WP_012918928.1.
- H+ [extracellular space] + Uracil [extracellular space] => H+ [cytosol] + Uracil [cytosol]. Uracil transport in via proton symport, encoded by WP_012920040.1.
- H+ [extracellular space] + Urate [extracellular space] <=> H+ [cytosol] + Urate [cytosol]. Urate permease, no gene assigned.
- ATP [cytosol] + H2O [cytosol] + Xylotriose [extracellular space] => ADP [cytosol] + H+ [cytosol] + Phosphate [cytosol] + Xylotriose [cytosol]. Xylotriose ABC transport, no gene assigned.
- ATP [cytosol] + H2O [cytosol] + D-Xylose [extracellular space] => ADP [cytosol] + H+ [cytosol] + Phosphate [cytosol] + D-Xylose [cytosol]. D-xylose transport via ABC system, encoded by (WP_012917937.1 and WP_012917938.1 and WP_012919342.1) or (WP_012918241.1 and WP_012918927.1 and WP_012918928.1) or (WP_012920325.1 and WP_012920546.1 and WP_012920547.1).
- ATP [cytosol] + H2O [cytosol] + Xylan (4 backbone units, 1 glcur side chain) [extracellular space] => ADP [cytosol] + H+ [cytosol] + Phosphate [cytosol] + Xylan (4 backbone units, 1 glcur side chain) [cytosol]. Oligo-xylan ABC transport, no gene assigned.
- ATP [cytosol] + H2O [cytosol] + Xylobiose [extracellular space] => ADP [cytosol] + H+ [cytosol] + Phosphate [cytosol] + Xylobiose [cytosol]. Xylobiose ABC transport, no gene assigned.
- H+ [extracellular space] + D-Xylose [extracellular space] => H+ [cytosol] + D-Xylose [cytosol]. D-xylose transport in via proton symport, encoded by WP_012921303.1 or WP_012923715.1.
- Cadmium [cytosol] + H+ [extracellular space] + Potassium [extracellular space] => H+ [cytosol] + Potassium [cytosol] + Cadmium [extracellular space]. Cadminum transport out via antiport, encoded by WP_012919543.1.
- Potassium [cytosol] + Sodium [extracellular space] => Sodium [cytosol] + Potassium [extracellular space]. NAKtr, encoded by WP_012923409.1.
- ATP [cytosol] + H2O [cytosol] + Potassium [extracellular space] => ADP [cytosol] + H+ [cytosol] + Potassium [cytosol] + Phosphate [cytosol]. Potassium ABC transporter (EC 3.6.3.12), encoded by WP_012924335.1 and WP_012924336.1 and WP_012924337.1.
- Potassium [extracellular space] => Potassium [cytosol]. Potassium transport via uniport (facilitated diffusion), encoded by WP_012922146.1.
- Zinc [cytosol] + H+ [extracellular space] + Potassium [extracellular space] => H+ [cytosol] + Potassium [cytosol] + Zinc [extracellular space]. Zinc transport out via antiport, encoded by WP_012919543.1.
- ATP [cytosol] + H2O [cytosol] + Cu2+ [extracellular space] => ADP [cytosol] + Cu2+ [cytosol] + H+ [cytosol] + Phosphate [cytosol]. Copper transport via ABC system (EC 3.6.3.4), encoded by WP_012918718.1.
- ATP [cytosol] + Cu2+ [cytosol] + H2O [cytosol] => ADP [cytosol] + H+ [cytosol] + Phosphate [cytosol] + Cu2+ [extracellular space]. Copper export via ATPase (EC 3.6.3.4), encoded by WP_012918718.1 or WP_012918720.1 or WP_012919178.1 or WP_012921771.1.

Genes: WP_012919768.1, WP_012922387.1, WP_012922954.1, WP_012923914.1, WP_012922933.1, WP_012923715.1, WP_012924455.1, WP_012919543.1, WP_012924316.1, WP_012924317.1, WP_012924318.1, WP_012924319.1, WP_012922961.1, WP_012923804.1, WP_012918718.1, WP_012918720.1, WP_012919178.1, WP_012921771.1, WP_012919263.1, WP_012920317.1, WP_012920578.1, WP_012921400.1, WP_012918983.1, WP_012920576.1, WP_012922133.1, WP_012918656.1, WP_012917732.1, WP_012922144.1, WP_012924294.1, WP_012919631.1, WP_012918241.1, WP_012918927.1, WP_012918928.1, WP_012922302.1, WP_012922713.1, WP_012923530.1, WP_085956259.1, WP_012922767.1, WP_012917775.1, WP_012917776.1, WP_012917777.1, WP_012921276.1, WP_012919380.1, WP_012924237.1, WP_012924239.1, WP_085956265.1, WP_012924335.1, WP_012924336.1, WP_012924337.1, WP_012922146.1, WP_012919168.1, WP_012919549.1, WP_012919738.1, WP_012923908.1, WP_012923910.1, WP_012921555.1, WP_012920367.1, WP_012919471.1, WP_012924197.1, WP_012924198.1, WP_012922973.1, WP_012921663.1, WP_012923409.1, WP_012918143.1, WP_012921750.1, WP_012918621.1, WP_012917992.1, WP_012920040.1, WP_012917937.1, WP_012917938.1, WP_012919342.1, WP_012920325.1, WP_012920546.1, WP_012920547.1, WP_012921303.1